Chromatin organisation > nucleosome remodeling > SWR1 chromatin remodeling complex > component SWC2
Dioscorea dumetorum, MapMan bin assignment (PLAZA 5.0)

Identifier: 12.4.4.2
Parent bin: Chromatin organisation > nucleosome remodeling > SWR1 chromatin remodeling complex

Genes assigned to this bin (2):
- DDU550G0398
- DDU870G0016
